Methionine Metabolism in Nocardiopsis baichengensis YIM 90130
Subsystem of EMBL GEMs Nocardiopsis baichengensis YIM 90130, a genome-scale metabolic model of Nocardiopsis baichengensis YIM 90130. It holds 17 reactions and 13 genes.
The model file names no subsystems; reactions are grouped by the subsystem or pathway that their identifiers have in BiGG, VMH, KEGG or MetaCyc, so a group may be only a fragment of its pathway.

reaction | equation | compartment | EC | gene rule | PMID
Homoserine O trans acetylase | Acetyl-CoA + L-Homoserine <=> CoA + O Acetyl L homoserine | cytosol | 2.3.1.31 | WP_017557189.1 | -
O acetylhomoserine  thiol  lyase | Hydrogen sulfide + O Acetyl L homoserine => Acetate + H+ + L-Homocysteine | cytosol | 2.5.1.49 | WP_017557189.1 | -
Adenosylhomocysteinase | S-Adenosyl-L-homocysteine + H2O <=> Adenosine + L-Homocysteine | cytosol | 3.3.1.1 | WP_017538520.1 or WP_017538521.1 | -
Cystathionine beta synthase | L-Homocysteine + L-Serine => L-Cystathionine + H2O | cytosol | 4.2.1.22 | WP_017556534.1 | -
Cystathionine b-lyase | L-Cystathionine + H2O => L-Homocysteine + Ammonium + Pyruvate | cytosol | 4.4.1.8 | WP_017556074.1 or WP_017557189.1 | -
Homocysteine S-methyltransferase | S-Adenosyl-L-methionine + L-Homocysteine => S-Adenosyl-L-homocysteine + H+ + L-Methionine | cytosol | 2.1.1.10 | WP_017538180.1 or WP_017556053.1 | -
Cytosine 5 methyltransferase | S-Adenosyl-L-methionine + Cytosine <=> S-Adenosyl-L-homocysteine + H+ + 5-Methylcytosine | cytosol | 2.1.1.37 | - | -
Methionine adenosyltransferase | ATP + H2O + L-Methionine => S-Adenosyl-L-methionine + Phosphate + Diphosphate | cytosol | 2.5.1.6 | WP_017557800.1 | -
Methionine g lyase | H2O + L-Methionine => 2-Oxobutanoate + Ammonium + Methanethiol | cytosol | 4.4.1.11 | WP_017557189.1 | -
Methionine oxidation (spontaneous) | Hydrogen peroxide + L-Methionine => H2O + L-Methionine Sulfoxide | cytosol | - | none (spontaneous) | -
L-methionine-S-oxide reductase | L-Methionine Sulfoxide + Reduced thioredoxin => H2O + L-Methionine + Oxidized thioredoxin | cytosol | 1.8.4.14 | (WP_017539605.1 and WP_017558008.1) or (WP_017539717.1 and WP_017558008.1) | -
Methionine oxidation 2 (spontaneous) | Hydrogen peroxide + L-Methionine => H2O + L-methionine-R-sulfoxide | cytosol | - | none (spontaneous) | -
L-methionine-R-sulfoxide reductase | L-methionine-R-sulfoxide + Reduced thioredoxin => H2O + L-Methionine + Oxidized thioredoxin | cytosol | 1.8.4.14 | WP_017541222.1 | -
Methionine synthase | 5-Methyltetrahydrofolate + L-Homocysteine => H+ + L-Methionine + 5,6,7,8-Tetrahydrofolate | cytosol | 2.1.1.13 | WP_083934292.1 | -
Homoserine O-succinyltransferase | L-Homoserine + Succinyl-CoA => CoA + O-Succinyl-L-homoserine | cytosol | 2.3.1.46 | - | -
O-succinylhomoserine lyase (L-cysteine) | L-Cysteine + O-Succinyl-L-homoserine => L-Cystathionine + H+ + Succinate | cytosol | 2.5.1.48 | WP_017557189.1 | -
O-succinylhomoserine lyase (H2S) | Hydrogen sulfide + O-Succinyl-L-homoserine => H+ + L-Homocysteine + Succinate | cytosol | 2.5.1.48 | WP_017557189.1 | -